Peptidyl-diphthamide biosynthesis in Megaselia scalaris

Class: Protein modification. Proteins placed by automatic annotation (unreviewed entries).

Member: 2-(3-amino-3-carboxypropyl)histidine synthase (EC 2.5.1.108). Genes: MESCA007091 (T1GTQ2)
  L-histidyl-[translation elongation factor 2] + S-adenosyl-L-methionine = 2-[(3S)-amino-3-carboxypropyl]-L-histidyl-[translation elongation factor 2] + S-methyl-5'-thioadenosine + H(+) [RHEA:36783]
